Organism: Deinococcus terrestris. Proteins placed by automatic annotation (unreviewed entries).

Sub-pathway: UMP from uracil
Step 1 of 1: uracil phosphoribosyltransferase (EC 2.4.2.9). Genes: upp (F8S09_05100, A0A7X1NVB4)
  UMP + diphosphate = 5-phospho-alpha-D-ribose 1-diphosphate + uracil [RHEA:13017]

Sub-pathway: UMP from uridine
Step 1 of 1: uridine/cytidine kinase (EC 2.7.1.48). Genes: udk (F8S09_12790, A0A7X1NY47)
  uridine + ATP = UMP + ADP + H(+) [RHEA:16825]
  cytidine + ATP = CMP + ADP + H(+) [RHEA:24674]

Pathway: UMP biosynthesis via salvage pathway (pyrimidine metabolism) in Deinococcus terrestris.
